Organism: Aleadryas rufinucha. Proteins placed by automatic annotation (unreviewed entries).

Member: hyaluronan synthase (EC 2.4.1.212). Genes: Has2 (ALERUF_R05218, A0A7K8H951)
  [hyaluronan](n) + UDP-N-acetyl-alpha-D-glucosamine = N-acetyl-beta-D-glucosaminyl-(1->4)-[hyaluronan](n) + UDP + H(+) [RHEA:20465]
  N-acetyl-beta-D-glucosaminyl-(1->4)-[hyaluronan](n) + UDP-alpha-D-glucuronate = [hyaluronan](n+1) + UDP + H(+) [RHEA:12528]

Pathway: hyaluronan biosynthesis (glycan biosynthesis) in Aleadryas rufinucha.
